Viral life cycle - HIV-1 - Amycolatopsis rhabdoformis
KEGG pathway arhd03250
Organism: Amycolatopsis rhabdoformis (Prokaryotes > Bacteria > Actinomycetota > Amycolatopsis)
The steps and any description are KEGG's general ones. This genome's genes are matched to them by orthology.
Only part of this genome's gene assignments is listed here.
Class: Genetic Information Processing > Information processing in viruses

Genes:
- VSH64_37180: peptidylprolyl isomerase [K03767; EC 5.2.1.8]
